AMP biosynthesis via salvage pathway in Poecilia mexicana

Class: Purine metabolism. Proteins placed by automatic annotation (unreviewed entries).

Sub-pathway: AMP from adenine
Step 1 of 1: adenine phosphoribosyltransferase (EC 2.4.2.7). Genes: ENSPMEG00000011763.1 (A0A3B3X496)
  AMP + diphosphate = 5-phospho-alpha-D-ribose 1-diphosphate + adenine [RHEA:16609]

Sub-pathway: AMP from adenosine
Step 1 of 1: adenosine kinase (EC 2.7.1.20). Genes: ENSPMEG00000000986.1 (A0A3B3WBE4), ENSPMEG00000004871.1 (A0A3B3WLK1), ENSPMEG00000020355.1 (A0A3B3XR29)
  adenosine + ATP = AMP + ADP + H(+) [RHEA:20824]
